Pentose phosphate pathway in Gynuella sunshinyii YC6258

Class: Carbohydrate degradation. Proteins placed by automatic annotation (unreviewed entries).

Sub-pathway: D-ribose 5-phosphate from D-ribulose 5-phosphate (non-oxidative stage)
Step 1 of 1: ribose-5-phosphate isomerase (EC 5.3.1.6). Genes: rpiA (YC6258_02320, A0A0C5VLX5)
  aldehydo-D-ribose 5-phosphate = D-ribulose 5-phosphate [RHEA:14657]

Sub-pathway: D-glyceraldehyde 3-phosphate and beta-D-fructose 6-phosphate from D-ribose 5-phosphate and D-xylulose 5-phosphate (non-oxidative stage)
Step 2 of 3: transaldolase (EC 2.2.1.2). Genes: tal (YC6258_03371, A0A0C5VL33)
  D-sedoheptulose 7-phosphate + D-glyceraldehyde 3-phosphate = D-erythrose 4-phosphate + beta-D-fructose 6-phosphate [RHEA:17053]

Sub-pathway: D-ribulose 5-phosphate from D-glucose 6-phosphate (oxidative stage)
Step 1 of 3: glucose-6-phosphate dehydrogenase (NADP(+)) (EC 1.1.1.49); glucose-6-phosphate dehydrogenase [NAD(P)(+)] (EC 1.1.1.363). Genes: zwf (YC6258_02923, A0A0C5VKX7)
  D-glucose 6-phosphate + NADP(+) = 6-phospho-D-glucono-1,5-lactone + NADPH + H(+) [RHEA:15841]
Step 2 of 3: 6-phosphogluconolactonase (EC 3.1.1.31). Genes: pgl (YC6258_02924, A0A0C5VJW3)
  6-phospho-D-glucono-1,5-lactone + H2O = 6-phospho-D-gluconate + H(+) [RHEA:12556]
Step 3 of 3: phosphogluconate dehydrogenase (NADP(+)-dependent, decarboxylating) (EC 1.1.1.44). Genes: YC6258_04699 (A0A0C5VR66)
  6-phospho-D-gluconate + NADP(+) = D-ribulose 5-phosphate + CO2 + NADPH [RHEA:10116]
